# Teichoic acid biosynthesis - Shewanella alkalitolerans
KEGG pathway shns00552
Organism: Shewanella alkalitolerans (Prokaryotes > Bacteria > other Gammaproteobacteria > Shewanella)
Genes are placed on KEGG's reference pathway by orthology. The organism may not use every step.
Class: Metabolism > Glycan biosynthesis and metabolism

Reactions
  di-trans,poly-cis-Undecaprenyl diphosphate => di-trans,poly-cis-Undecaprenyl phosphate. di-trans,poly-cis-Undecaprenyl diphosphate + H2O <=> di-trans,poly-cis-Undecaprenyl phosphate + Orthophosphate (R05627, EC 3.6.1.27). Catalysed by undecaprenyl-diphosphatase: K0J45_05020; undecaprenyl-diphosphatase: K0J45_17245.
  UDP-N-acetyl-alpha-D-glucosamine => UDP-2-acetamido-4-dehydro-2,6-dideoxyglucose. UDP-N-acetyl-alpha-D-glucosamine <=> UDP-2-acetamido-4-dehydro-2,6-dideoxyglucose + H2O (R10266, EC 4.2.1.135). Catalysed by UDP-N-acetylglucosamine 4,6-dehydratase: K0J45_07000.
